One subsystem of Tepidimonas_charontis (FreilichLab/Supplementary_methanogenesis), a genome-scale metabolic model of Tepidimonas charontis: 8 reactions and 6 genes.
The model file names no subsystems; reactions are grouped by the subsystem or pathway that their identifiers have in BiGG, VMH, KEGG or MetaCyc, so a group may be only a fragment of its pathway.

1. 2R 3S 3 methylmalate NAD plus oxidoreductase, EC 1.1.1.85
   CO2 + 2-Oxobutyrate + NADH <-> D-erythro-3-Methylmalate + NAD  (cytosol_0)
   Genes: fig_6666666_941700_peg_2418

2. L-Valine:pyruvate aminotransferase, EC 2.6.1.66
   L-Valine + Pyruvate <-> L-Alanine + 3-Methyl-2-oxobutanoate  (cytosol_0)
   Genes: fig_6666666_941700_peg_1811

3. acetyl CoA 3 methyl 2 oxobutanoate C acetyltransferase thioester hydrolysing carboxymethyl forming, EC 2.3.3.13, 4.1.3.12
   H2O + Acetyl-CoA + 3-Methyl-2-oxobutanoate -> H+ + 2-Isopropylmalate + CoA  (cytosol_0)
   Genes: fig_6666666_941700_peg_43

4. 2-Isopropylmalate hydro-lyase, EC 4.2.1.33
   2-Isopropylmalate <-> H2O + 2-Isopropylmaleate  (cytosol_0)
   Genes: fig_6666666_941700_peg_2421 or fig_6666666_941700_peg_2419

5. 3-Isopropylmalate hydro-lyase, EC 4.2.1.33
   3-Isopropylmalate <-> H2O + 2-Isopropylmaleate  (cytosol_0)
   Genes: fig_6666666_941700_peg_2421 or fig_6666666_941700_peg_2419

6. 3-Isopropylmalate:NAD+ oxidoreductase, EC 1.1.1.85
   3-Isopropylmalate + NAD <-> H+ + 2-isopropyl-3-oxosuccinate + NADH  (cytosol_0)
   Genes: fig_6666666_941700_peg_2418

7. 2-Oxo-4-methyl-3-carboxypentanoate decarboxylation
   H+ + 2-isopropyl-3-oxosuccinate -> 4MOP + CO2  (cytosol_0)
   Genes: fig_6666666_941700_peg_2418

8. 2 3 Dihydroxy 3 methylpentanoate hydro lyase, EC 4.2.1.9
   2,3-Dihydroxy-3-methylvalerate -> H2O + 3MOP  (cytosol_0)
   Genes: fig_6666666_941700_peg_1138

Genes: fig_6666666_941700_peg_43, fig_6666666_941700_peg_2418, fig_6666666_941700_peg_2421, fig_6666666_941700_peg_2419, fig_6666666_941700_peg_1811, fig_6666666_941700_peg_1138

Subsystem: Valine, leucine and isoleucine biosynthesis